Organism: Nocardia alba. Proteins placed by automatic annotation (unreviewed entries).

Sub-pathway: D-fructose 6-phosphate from N-acetylneuraminate
Step 5 of 5: glucosamine-6-phosphate deaminase (EC 3.5.99.6). Genes: nagB (DFR71_5272, A0A4R1FFB0)
  alpha-D-glucosamine 6-phosphate + H2O = beta-D-fructose 6-phosphate + NH4(+) [RHEA:12172]

Pathway: N-acetylneuraminate degradation (amino-sugar metabolism) in Nocardia alba.
